One subsystem of 595468.4 (emmamglass/ProbioticsAndWomensHealth), a genome-scale metabolic model of Gleimia hominis: 6 reactions and 13 genes.
The model file names no subsystems; reactions are grouped by the subsystem or pathway that their identifiers have in BiGG, VMH, KEGG or MetaCyc, so a group may be only a fragment of its pathway.
Gene identifiers with a prefix, such as hals:D7D81_04600, appear to be sequence matches in KEGG and can belong to other species.

reaction | equation | compartment | EC | gene rule | PMID
ethylnitronate:oxygen 2-oxidoreductase (nitrite-forming) | Ethylnitronate + FMNH2 + O2 + H+ ⇌ H2O + FMN + Acetaldehyde + Nitrite | cytosol | 1.13.12.16 | hals:D7D81_04600 | -
ammonia:ferricytochrome-c oxidoreductase | 2 H2O + NH3 + 6 Cytochrome c3+ ⇌ 7 H+ + Nitrite + 6 Cytochrome c2+ | cytosol | 1.7.2.2 | cue:CULC0102_2074 or dak:DaAHT2_0048 or cpg:CP316_09555 | -
Nitrite Reductase (No-Forming) | H+ + Nitrite + Cytochrome c2+ ⇌ NO + H2O + Cytochrome c3+ | cytosol | 1.7.2.1 | huw:FPZ11_07410 or xce:Xcel_1640 or pdo:PSDT_0983 | -
Nitric-Oxide:Oxidized Azurin Oxidoreductase | Oxidized azurin + H2O + NO ⇌ Reduced azurin + H+ + Nitrite | cytosol | 1.7.2.1 | huw:FPZ11_07410 or xce:Xcel_1640 or pdo:PSDT_0983 | -
ATP:carbamate phosphotransferase | Carbamate + ATP ⇌ Carbamoylphosphate + ADP | cytosol | 2.7.2.2 | asg:FB03_04675 or tts:Ththe16_0618 or pcat:Pcatena_05610 or haxi:HAALTHF_04080n | -
reduced ferredoxin:dinitrogen oxidoreductase (ATP-hydrolysing) | N2 + 16 H2O + 16 ATP + 8 Reducedferredoxin ⇌ 16 ADP + 16 Phosphate + 2 NH3 + 6 H+ + 8 Oxidizedferredoxin + H2 | cytosol | 1.18.6.1 | mthr:MSTHT_0087 or geo:Geob_2455 | -

Subsystem: Nitrogen metabolism